A KEGG organism pathway
Organism: Mycoplasma anseris (Prokaryotes > Bacteria > Mycoplasmatota > Metamycoplasma)
Derived from the reference map by orthology, which does not show that the pathway is active here.
Only part of this genome's gene assignments is listed here.

Genes:
  DP065_00945: 50S ribosomal protein L1 [K02863]
  rplK (DP065_00950): large subunit ribosomal protein L11 [K02867]
  DP065_03145: 50S ribosomal protein L13 [K02871]
  DP065_00680: 50S ribosomal protein L14 [K02874]
  DP065_00595: 50S ribosomal protein L17 [K02879]
  DP065_00715: 50S ribosomal protein L2 [K02886]
  rplU (DP065_00110): large subunit ribosomal protein L21 [K02888]
  rpmG (DP065_00305): large subunit ribosomal protein L33 [K02913]
  rpmG (DP065_02095): large subunit ribosomal protein L33 [K02913]
  DP065_00615: 50S ribosomal protein L36 [K02919]
  rpsK (DP065_00605): small subunit ribosomal protein S11 [K02948]
  DP065_00610: 30S ribosomal protein S13 [K02952]
  rpsP (DP065_00530): small subunit ribosomal protein S16 [K02959]
  rpsR (DP065_01605): small subunit ribosomal protein S18 [K02963]
  rpsB (DP065_02450): small subunit ribosomal protein S2 [K02967]
  rpsF (DP065_01615): small subunit ribosomal protein S6 [K02990]
  DP065_00005: 30S ribosomal protein S7 [K02992]
  DP065_03150: 30S ribosomal protein S9 [K02996]

The pathway described above: Ribosome - Mycoplasma anseris
KEGG pathway mane03010
Class: Genetic Information Processing > Translation
